Organism: Nakamurella multipartita DSM 44233. Proteins placed by automatic annotation (unreviewed entries).

Member: glycerol-3-phosphate dehydrogenase [NAD(P)(+)] (EC 1.1.1.94); glycerol-3-phosphate dehydrogenase (NAD(+)) (EC 1.1.1.8). Genes: gpsA (Namu_1484, C8XEZ7), gpsA (Namu_0208, C8XJV8)
  sn-glycerol 3-phosphate + NAD(+) = dihydroxyacetone phosphate + NADH + H(+) [RHEA:11092]
  sn-glycerol 3-phosphate + NADP(+) = dihydroxyacetone phosphate + NADPH + H(+) [RHEA:11096]

Pathway: glycerophospholipid metabolism (membrane lipid metabolism) in Nakamurella multipartita DSM 44233.
